XMP biosynthesis via de novo pathway in Adhaeribacter soli

Class: Purine metabolism. Proteins placed by automatic annotation (unreviewed entries).

Sub-pathway: XMP from IMP
Step 1 of 1: IMP dehydrogenase (EC 1.1.1.205). Genes: guaB (F0P94_10675, A0A5N1IUH1)
  IMP + NAD(+) + H2O = XMP + NADH + H(+) [RHEA:11708]
